Organism: Rubrivivax rivuli. Proteins placed by automatic annotation (unreviewed entries).

Member: anhydro-N-acetylmuramic acid kinase (EC 2.7.1.170). Genes: anmK (EOE66_07270, A0A437RMJ9)
  1,6-anhydro-N-acetyl-beta-muramate + ATP + H2O = N-acetyl-D-muramate 6-phosphate + ADP + H(+) [RHEA:24952]
Member: N-acetylmuramic acid 6-phosphate etherase (EC 4.2.1.126). Genes: murQ (EOE66_01620, A0A437RR79)
  N-acetyl-D-muramate 6-phosphate + H2O = N-acetyl-D-glucosamine 6-phosphate + (R)-lactate [RHEA:26410]

Pathway: 1,6-anhydro-N-acetylmuramate degradation (amino-sugar metabolism) in Rubrivivax rivuli.
